Organism: Allorhodopirellula heiligendammensis. Proteins placed by automatic annotation (unreviewed entries).

Sub-pathway: L-leucine from 3-methyl-2-oxobutanoate
Step 1 of 4: 2-isopropylmalate synthase (EC 2.3.3.13). Genes: leuA_2 (Poly21_50010, A0A5C6BKW0)
  3-methyl-2-oxobutanoate + acetyl-CoA + H2O = (2S)-2-isopropylmalate + CoA + H(+) [RHEA:21524]
Step 2 of 4: 3-isopropylmalate dehydratase (EC 4.2.1.33). Genes: leuC (Poly21_14720, A0A5C6C3Z1), leuD1 (Poly21_14710, A0A5C6C961)
  (2R,3S)-3-isopropylmalate = (2S)-2-isopropylmalate [RHEA:32287]
Step 3 of 4: 3-isopropylmalate dehydrogenase (EC 1.1.1.85). Genes: leuB (Poly21_36170, A0A5C6BX37)
  (2R,3S)-3-isopropylmalate + NAD(+) = 4-methyl-2-oxopentanoate + CO2 + NADH [RHEA:32271]
Step 4 of 4: branched-chain-amino-acid transaminase (EC 2.6.1.42). Genes: ilvE (Poly21_06740, A0A5C6C4P4)
  L-leucine + 2-oxoglutarate = 4-methyl-2-oxopentanoate + L-glutamate [RHEA:18321]
  L-valine + 2-oxoglutarate = 3-methyl-2-oxobutanoate + L-glutamate [RHEA:24813]
  L-isoleucine + 2-oxoglutarate = (S)-3-methyl-2-oxopentanoate + L-glutamate [RHEA:24801]

Pathway: L-leucine biosynthesis (amino-acid biosynthesis) in Allorhodopirellula heiligendammensis.
